Organism: Apibacter mensalis. Proteins placed by automatic annotation (unreviewed entries).

Sub-pathway: CoA from (R)-pantothenate
Step 1 of 5: pantothenate kinase (EC 2.7.1.33). Genes: coaX (Ga0061079_101189, A0A0X3AMW1)
  (R)-pantothenate + ATP = (R)-4'-phosphopantothenate + ADP + H(+) [RHEA:16373]
Step 3 of 5: phosphopantothenoylcysteine decarboxylase (EC 4.1.1.36); phosphopantothenate--cysteine ligase (CTP) (EC 6.3.2.5). Genes: coaBC (Ga0061079_10225, A0A0X3AM70)
  N-[(R)-4-phosphopantothenoyl]-L-cysteine + H(+) = (R)-4'-phosphopantetheine + CO2 [RHEA:16793]
  (R)-4'-phosphopantothenate + L-cysteine + CTP = N-[(R)-4-phosphopantothenoyl]-L-cysteine + CMP + diphosphate + H(+) [RHEA:19397]
Step 4 of 5: pantetheine-phosphate adenylyltransferase (EC 2.7.7.3). Genes: coaD (Ga0061079_11078, A0A0X3AR27)
  (R)-4'-phosphopantetheine + ATP + H(+) = 3'-dephospho-CoA + diphosphate [RHEA:19801]
Step 5 of 5: dephospho-CoA kinase (EC 2.7.1.24). Genes: coaE (Ga0061079_11513, A0A0X3ASK2)
  3'-dephospho-CoA + ATP = ADP + CoA + H(+) [RHEA:18245]

Pathway: coenzyme A biosynthesis (cofactor biosynthesis) in Apibacter mensalis.
